Organism: Rattus norvegicus (translated from human by orthology)

Regulation collected from pathway and interaction resources:
- A6JM35 acts on [this gene product] [CellChatDB, CellPhoneDB, ICELLNET; PMID 31462748, 21262840, 28968187]
- A6KCE0 acts on [this gene product] [CellChatDB, CellPhoneDB, ICELLNET; PMID 31462748, 21262840, 28968187]
- C1ql1 acts on [this gene product] [CellChatDB, CellPhoneDB, ICELLNET; PMID 31462748, 21262840, 28968187]
- C1ql2 acts on [this gene product] [CellChatDB, CellPhoneDB, ICELLNET; PMID 31462748, 21262840, 28968187]
- E2f4 regulates transcription of [this gene product] [HTRIdb; PMID 17531812]
- Foxp3 regulates transcription of [this gene product] [HTRIdb; PMID 20554955]

Target: A6JJC3
Identifier: A6JJC3